Pathway: Caffeine metabolism - Hippoglossus hippoglossus (Atlantic halibut)
KEGG pathway hhip00232
Organism: Hippoglossus hippoglossus (Atlantic halibut) (Eukaryotes > Animals > Fishes > other Teleostei)
Derived from the reference map by orthology, which does not show that the pathway is active here.
Class: Metabolism > Biosynthesis of other secondary metabolites

Reactions:
* 1-Methylxanthine => 1-Methyluric acid. 1-Methylxanthine + H2O + Oxygen <=> 1-Methyluric acid + Hydrogen peroxide (R07942, EC 1.17.3.2). Catalysed by xanthine dehydrogenase/oxidase: xdh (117772694).
* 1,3,7-Trimethyluric acid => 3,6,8-Trimethylallantoin. 1,3,7-Trimethyluric acid + Oxygen + 2 H2O <=> 3,6,8-Trimethylallantoin + CO2 + Hydrogen peroxide (R07981, EC 1.7.3.3). Catalysed by urate oxidase: uox (117759928).
* 1,7-Dimethylxanthine => 1,7-Dimethyluric acid. 1,7-Dimethylxanthine + Oxygen + H2O <=> 1,7-Dimethyluric acid + Hydrogen peroxide (R07977, EC 1.17.3.2). Catalysed by xanthine dehydrogenase/oxidase: xdh.
* Theobromine => 3,7-Dimethyluric acid. Theobromine + H2O + Oxygen <=> 3,7-Dimethyluric acid + Hydrogen peroxide (R07978, EC 1.17.3.2). Catalysed by xanthine dehydrogenase/oxidase: xdh.
* 7-Methylxanthine => 7-Methyluric acid. 7-Methylxanthine + Oxygen + H2O <=> 7-Methyluric acid + Hydrogen peroxide (R07979, EC 1.17.3.2). Catalysed by xanthine dehydrogenase/oxidase: xdh.
